Thiamine diphosphate biosynthesis in Streptosporangium sandarakinum

Class: Cofactor biosynthesis. Proteins placed by automatic annotation (unreviewed entries).

Sub-pathway: 4-amino-2-methyl-5-diphosphomethylpyrimidine from 5-amino-1-(5-phospho-D-ribosyl)imidazole
Step 2 of 3: hydroxymethylpyrimidine kinase (EC 2.7.1.49); phosphooxymethylpyrimidine kinase (EC 2.7.4.7). Genes: HDA43_004511 (A0A852V2G0)
  4-amino-5-hydroxymethyl-2-methylpyrimidine + ATP = 4-amino-2-methyl-5-(phosphooxymethyl)pyrimidine + ADP + H(+) [RHEA:23096]
  4-amino-2-methyl-5-(phosphooxymethyl)pyrimidine + ATP = 4-amino-2-methyl-5-(diphosphooxymethyl)pyrimidine + ADP [RHEA:19893]

Sub-pathway: thiamine phosphate from 4-amino-2-methyl-5-diphosphomethylpyrimidine and 4-methyl-5-(2-phosphoethyl)-thiazole
Step 1 of 1: thiamine phosphate synthase (EC 2.5.1.3). Genes: thiE (HDA43_000943, A0A852UUJ1)
  2-[(2R,5Z)-2-carboxy-4-methylthiazol-5(2H)-ylidene]ethyl phosphate + 4-amino-2-methyl-5-(diphosphooxymethyl)pyrimidine + 2 H(+) = thiamine phosphate + CO2 + diphosphate [RHEA:47844]
  2-(2-carboxy-4-methylthiazol-5-yl)ethyl phosphate + 4-amino-2-methyl-5-(diphosphooxymethyl)pyrimidine + 2 H(+) = thiamine phosphate + CO2 + diphosphate [RHEA:47848]
  4-methyl-5-(2-phosphooxyethyl)-thiazole + 4-amino-2-methyl-5-(diphosphooxymethyl)pyrimidine + H(+) = thiamine phosphate + diphosphate [RHEA:22328]

Sub-pathway: thiamine diphosphate from thiamine phosphate
Step 1 of 1: thiamine-phosphate kinase (EC 2.7.4.16). Genes: thiL (HDA43_004513, A0A852UY15)
  thiamine phosphate + ATP = thiamine diphosphate + ADP [RHEA:15913]

Not placed at a step:
Member: glycine oxidase (EC 1.4.3.19). Genes: HDA43_000946 (A0A852UN57)
  glycine + O2 + H2O = glyoxylate + H2O2 + NH4(+) [RHEA:11532]
Member: tRNA uracil 4-sulfurtransferase (EC 2.8.1.4). Genes: thiI (HDA43_000969, A0A852US34)
  [ThiI sulfur-carrier protein]-S-sulfanyl-L-cysteine + a uridine in tRNA + 2 reduced [2Fe-2S]-[ferredoxin] + ATP + H(+) = [ThiI sulfur-carrier protein]-L-cysteine + a 4-thiouridine in tRNA + 2 oxidized [2Fe-2S]-[ferredoxin] + AMP + diphosphate [RHEA:24176]
  [ThiS sulfur-carrier protein]-C-terminal Gly-Gly-AMP + S-sulfanyl-L-cysteinyl-[cysteine desulfurase] + AH2 = [ThiS sulfur-carrier protein]-C-terminal-Gly-aminoethanethioate + L-cysteinyl-[cysteine desulfurase] + A + AMP + 2 H(+) [RHEA:43340]
Member: thiazole synthase (EC 2.8.1.10). Genes: thiG (HDA43_000948, A0A852URF0)
  [ThiS sulfur-carrier protein]-C-terminal-Gly-aminoethanethioate + 2-iminoacetate + 1-deoxy-D-xylulose 5-phosphate = [ThiS sulfur-carrier protein]-C-terminal Gly-Gly + 2-[(2R,5Z)-2-carboxy-4-methylthiazol-5(2H)-ylidene]ethyl phosphate + 2 H2O + H(+) [RHEA:26297]
Member: aminopyrimidine aminohydrolase (EC 3.5.99.2). Genes: HDA43_004136 (A0A852V7C3)
  4-amino-5-aminomethyl-2-methylpyrimidine + H2O = 4-amino-5-hydroxymethyl-2-methylpyrimidine + NH4(+) [RHEA:31799]
  thiamine + H2O = 5-(2-hydroxyethyl)-4-methylthiazole + 4-amino-5-hydroxymethyl-2-methylpyrimidine + H(+) [RHEA:17509]
